ubiquinol-9 biosynthesis (eukaryotic)

Organism: Zea mays Tzi8
Source: MaizeGDB_E2P2_Tzi8 E2P2 pathway table (computationally predicted pathway/genome database)

Reaction steps:
1. all-trans-nonaprenyl diphosphate + 4-hydroxybenzoate => 3-nonaprenyl-4-hydroxybenzoate + diphosphate (EC 2.5.1.39; 2.5.1.39-RXN)
   enzyme: 4-hydroxybenzoate polyprenyltransferase, encoded by Zm00042ab198760
2. 3-nonaprenyl-4-hydroxybenzoate + dioxygen + NADPH + H+ => 3,4-dihydroxy-5-all-trans-nonaprenylbenzoate + H2O + NADP+ (EC 1.14.13; RXN-9278)
   no enzyme is linked to this step in the database
3. S-adenosyl-L-methionine + 3,4-dihydroxy-5-all-trans-nonaprenylbenzoate => H+ + 3-methoxy-4-hydroxy-5-all-trans-nonaprenylbenzoate + S-adenosyl-L-homocysteine (EC 2.1.1.114; RXN-9281)
   enzyme: polyprenyldihydroxybenzoate methyltransferase, encoded by Zm00042ab363970, Zm00042ab364000, Zm00042ab364030, Zm00042ab364040, Zm00042ab364160, Zm00042ab394000
4. H+ + 3-methoxy-4-hydroxy-5-all-trans-nonaprenylbenzoate => 2-methoxy-6-(all-trans-nonaprenyl)phenol + CO2 (EC 4.1.1; RXN-9284)
   no enzyme is linked to this step in the database
5. 2-methoxy-6-(all-trans-nonaprenyl)phenol + dioxygen + a reduced two electron carrier => 2-methoxy-6-all trans-nonaprenyl-1,4-benzoquinol + H2O + an oxidized electron carrier (EC 1.14.18; RXN-9241)
   no enzyme is linked to this step in the database
6. S-adenosyl-L-methionine + 2-methoxy-6-all trans-nonaprenyl-1,4-benzoquinol => H+ + 6-methoxy-3-methyl-2-all-trans-nonaprenyl-1,4-benzoquinol + S-adenosyl-L-homocysteine (EC 2.1.1.201; RXN-9242)
   enzyme: 2-methoxy-6-polyprenyl-1,4-benzoquinol methylase, encoded by Zm00042ab047730, Zm00042ab378940, Zm00042ab416250
7. 6-methoxy-3-methyl-2-all-trans-nonaprenyl-1,4-benzoquinol + dioxygen + a reduced two electron carrier => 3-demethylubiquinol-9 + H2O + an oxidized electron carrier (EC 1.14.99; RXN-9243)
   no enzyme is linked to this step in the database
8. S-adenosyl-L-methionine + 3-demethylubiquinol-9 => H+ + ubiquinol-9 + S-adenosyl-L-homocysteine (EC 2.1.1.64; 2.1.1.64-RXN)
   enzyme: 3-demethylubiquinol 3-O-methyltransferase, encoded by Zm00042ab363970, Zm00042ab364000, Zm00042ab364030, Zm00042ab364040, Zm00042ab364160, Zm00042ab394000

Genes (10): Zm00042ab198760, Zm00042ab363970, Zm00042ab364000, Zm00042ab364030, Zm00042ab364040, Zm00042ab364160, Zm00042ab394000, Zm00042ab047730, Zm00042ab378940, Zm00042ab416250

Identifier: PWY-5871
Synonyms: Q9 biosynthesis; ubiquinone-9 biosynthesis (eukaryotic)
Pathway class: Ubiquinol Biosynthesis
Evidence in the reference record: experimental
References: PMID 4338233, 4378394, 15784989, 12437513

Summary (from the reference record of this pathway):
General Information: In plants, the major prenylquinones are plastoquinone and ubiquinone. Although both prenylquinones share the structural feature of the trans-polyprenyl tail attached to a benzoquinone skeleton, their subcellular localization and biochemical roles are distinct. Ubiquinone exists in the inner membrane of the mitochondrion, and transfers electrons from the NADH dehydrogenase complex to the cytochrome b-c1 complex in the respiratory chain reaction (see aerobic respiration I (cytochrome c)). In addition to their function in electron transfer, both plasto- and ubiquinone, in reduced form, are involved in antioxidant activity [PMID 2352956, 7503545]. Although ubiquinone-9 is known to be synthesized in Arabidopsis very little is known concerning the different biosynthetic steps involved. The pathway presented here is based on a eukaryotic ubiquinone-9 biosynthesis pathway that has been studied in other organisms. General Background Ubiquinone (also known as coenzyme Q) is an isoprenoid quinone that functions as an electron carrier in membranes. In eukaryotes ubiquinone is found mostly within the inner mitochondrial membrane, where it functions in respiratory electron transport, transferring two electrons from either complex I (NADH dehydrogenase) or complex II (succinate-ubiquinone reductase) to complex III (bc1 complex). The quinone nucleus of ubiquinone is derived directly from 4-hydroxybenzoate, while the isoprenoid subunits of the polyisoprenoid tail are synthesized via the methylerythritol phosphate pathway I, which feeds isoprene units into the Polyprenyl Biosynthesis pathways. The number of isoprenoid subunits in the ubiquinone side chain vary in different species. For example, Saccharomyces cerevisiae S288c has 6 such subunits, Escherichia coli K12 has 8, rat and mouse have 9, and Homo sapiens has 10. The ubiquinones are often named according to the number of carbons in the side chain (e.g. ubi-30) or the number of isoprenoid subunits (e.g. Q-10). Following addition of the polyprenyl tail, the product (4-hydroxy-3-polyprenylbenzoate), is processed in three steps, namely decarboxylation, oxidation, and methylation. The prokaryotic and eukaryotic pathways differ in the order of these steps: in eukaryotes the compound is oxidized and methylated prior to decarboxylation; in prokaryotes the compound is first decarboxylated, followed by oxidation and methylation. The ubiquinone biosynthesis pathway has been elucidated primarily by the use of mutant strains that accumulate pathway intermediates; some of the enzymes in this pathway have not been biochemically characterized. About This Pathway ubiquinone-9 (Q-9) has been reported in different types of eukaryotic organisms. It is the only quinone found in many animals, including the common mammals mouse (Mus musculus) and rat (Rattus norvegicus), the fish Sander vitreus (walleye), the worm Caenorhabditis elegans [PMID 17482885], and certain insects, such as the house fly (Musca domestica) and the cabbage white butterfly Pieris rapae [PMID 13673033]. Q-9 is also synthesized by several fungal species. It has been found in the Basidiomycota species Puccinia coronata avenae f. sp. avenae, Pucciniastrum boehmeriae and Melampsora epitea, and the Ascomycota species Cyberlindnera jadinii [PMID 13673033] and Yarrowia lipolytica [PMID 3983092]. A recent study of the distribution of quinones in fungi belonging to the Eurotiales, Onygenales, and related genera, found that organisms belonging to the genus Thermoascus and Ascosphaera, as well as members of the Arthrodermataceae family, contain Q-9 [PMID 10768477]. In addition, Q-9 is found in plants, including Arabidopsis thaliana [PMID 12437513, 15784989] and in algae, including at least green algae (Cladophora) and brown algae [PMID 13673033]. For discussion of prokaryotic ubiquinone-9 biosynthesis, see the corresponding ubiquinone-9 biosynthesis (prokaryotic) pathway in MetaCyc.
